# Chromatin organisation > post-translational histone modification > histone acetylation > NuA4 histone acetyltransferase complex > assembly platform

Organism: Glycine max
Source: MapMan bin assignment (PLAZA 5.0)

Chromatin organisation > post-translational histone modification > histone acetylation > NuA4 histone acetyltransferase complex > assembly platform > platform component EAF1 (4):
LOC100811365 LOC100814315 LOC100819248 LOC100779997

Chromatin organisation > post-translational histone modification > histone acetylation > NuA4 histone acetyltransferase complex > assembly platform > assembly platform component TRA1 (2):
- LOC100819389 (transformation/transcription domain-associated protein)
- LOC100800422 (transformation/transcription domain-associated protein)

Identifier: 12.3.1.1.2
Parent bin: Chromatin organisation > post-translational histone modification > histone acetylation > NuA4 histone acetyltransferase complex
Child terms with annotated genes: Chromatin organisation > post-translational histone modification > histone acetylation > NuA4 histone acetyltransferase complex > assembly platform > platform component EAF1 (4); Chromatin organisation > post-translational histone modification > histone acetylation > NuA4 histone acetyltransferase complex > assembly platform > assembly platform component TRA1 (2)
